A KEGG organism pathway
Organism: Methylibium sp. Pch-M (Prokaryotes > Bacteria > Betaproteobacteria > Methylibium)
Genes are placed on KEGG's reference pathway by orthology. The organism may not use every step.
Only part of this genome's gene assignments is listed here.

Genes:
  C1M51_11440: phospho-N-acetylmuramoyl-pentapeptide-transferase [K01000; EC 2.7.8.13]
  alr (C1M51_07660): alanine racemase [K01775; EC 5.1.1.1]
  C1M51_11465: D-alanine--D-alanine ligase [K01921; EC 6.3.2.4]
  C1M51_11435: UDP-N-acetylmuramoylalanyl-D-glutamyl-2,6-diaminopimelate--D-alanyl-D-alanine ligase [K01929; EC 6.3.2.10]
  murG (C1M51_11455): undecaprenyldiphospho-muramoylpentapeptide beta-N-acetylglucosaminyltransferase [K02563; EC 2.4.1.227]

The pathway described above: Vancomycin resistance - Methylibium sp. Pch-M
KEGG pathway metp01502
Class: Human Diseases > Drug resistance: antimicrobial
